Butanoate metabolism in Brevibacillus antibioticus

Class: Lipid metabolism. Proteins placed by automatic annotation (unreviewed entries).

Other members. Genes: E8L90_16900 (A0A4U2Y8Q8), E8L90_25525 (A0A4U2YDE2)
